Organism: Triticum turgidum
Source: MapMan bin assignment (PLAZA 5.0)

Genes assigned to this bin (2):
- TRITD1Av1G214460
- TRITD1Bv1G209280

MapMan bin: Protein biosynthesis > organelle machinery > mitochondrial ribosome > large ribosomal subunit proteome > component mtRPL21
Identifier: 17.7.1.1.20
Parent bin: Protein biosynthesis > organelle machinery > mitochondrial ribosome > large ribosomal subunit proteome
